Glyoxylate cycle in Talaromyces islandicus

Class: Carbohydrate metabolism. Proteins placed by automatic annotation (unreviewed entries).

Sub-pathway: (S)-malate from isocitrate
Step 2 of 2: malate synthase (EC 2.3.3.9). Genes: PISL3812_03341 (A0A0U1LU85)
  glyoxylate + acetyl-CoA + H2O = (S)-malate + CoA + H(+) [RHEA:18181]
